AMP biosynthesis via de novo pathway in Persicitalea jodogahamensis

Class: Purine metabolism. Proteins placed by automatic annotation (unreviewed entries).

Sub-pathway: AMP from IMP
Step 1 of 2: adenylosuccinate synthase (EC 6.3.4.4). Genes: purA (GCM10007390_24190, A0A8J3G8W1)
  IMP + L-aspartate + GTP = N(6)-(1,2-dicarboxyethyl)-AMP + GDP + phosphate + 2 H(+) [RHEA:15753]
Step 2 of 2: adenylosuccinate lyase (EC 4.3.2.2). Genes: purB (GCM10007390_02280, A0A8J3D197)
  (2S)-2-[5-amino-1-(5-phospho-beta-D-ribosyl)imidazole-4-carboxamido]succinate = 5-amino-1-(5-phospho-beta-D-ribosyl)imidazole-4-carboxamide + fumarate [RHEA:23920]
  N(6)-(1,2-dicarboxyethyl)-AMP = fumarate + AMP [RHEA:16853]
